# Pyruvate metabolism - Aedes aegypti (yellow fever mosquito)
KEGG pathway aag00620
Organism: Aedes aegypti (yellow fever mosquito) (Eukaryotes > Animals > Insects > Diptera)
Projected from a reference pathway through KEGG orthologs, so not all of it need apply to this organism.
Class: Metabolism > Carbohydrate metabolism

[Pyruvate oxidation, pyruvate => acetyl-CoA (module M00307, complete in this genome)]
1. Pyruvate + Thiamin diphosphate => 2-(alpha-Hydroxyethyl)thiamine diphosphate. Pyruvate + Thiamin diphosphate <=> 2-(alpha-Hydroxyethyl)thiamine diphosphate + CO2 (R00014, EC 1.2.4.1). Catalysed by pyruvate dehydrogenase E1 component subunit alpha: 5566309, 5578303; pyruvate dehydrogenase E1 component subunit beta: Pdhb (5564584).
2. 2-(alpha-Hydroxyethyl)thiamine diphosphate + Enzyme N6-(lipoyl)lysine <=> [Dihydrolipoyllysine-residue acetyltransferase] S-acetyldihydrolipoyllysine + Thiamin diphosphate (R03270, EC 1.2.4.1). Catalysed by pyruvate dehydrogenase E1 component subunit alpha: 5566309, 5578303; pyruvate dehydrogenase E1 component subunit beta: Pdhb.
3. [Dihydrolipoyllysine-residue acetyltransferase] S-acetyldihydrolipoyllysine <=> Acetyl-CoA + Enzyme N6-(dihydrolipoyl)lysine. Acetyl-CoA + Enzyme N6-(dihydrolipoyl)lysine <=> CoA + [Dihydrolipoyllysine-residue acetyltransferase] S-acetyldihydrolipoyllysine (R02569, EC 2.3.1.12). Catalysed by pyruvate dehydrogenase E2 component (dihydrolipoyllysine-residue acetyltransferase): muc (5564492).
- Alternative to steps 1-3: Pyruvate => Acetyl-CoA. Pyruvate + CoA + NAD+ <=> Acetyl-CoA + CO2 + NADH + H+ (R00209, EC 1.2.1.104). Catalysed by pyruvate dehydrogenase E1 component subunit alpha: 5566309, 5578303; pyruvate dehydrogenase E1 component subunit beta: Pdhb; dihydrolipoyl dehydrogenase: 5568521; pyruvate dehydrogenase E2 component (dihydrolipoyllysine-residue acetyltransferase): muc.
4. Enzyme N6-(dihydrolipoyl)lysine <=> Enzyme N6-(lipoyl)lysine. Enzyme N6-(dihydrolipoyl)lysine + NAD+ <=> Enzyme N6-(lipoyl)lysine + NADH + H+ (R07618, EC 1.8.1.4). Catalysed by dihydrolipoyl dehydrogenase: 5568521.

[Further reactions]
- (S)-Malate <=> Pyruvate + CO2. (S)-Malate + NADP+ <=> Pyruvate + CO2 + NADPH + H+ (R00216, EC 1.1.1.40). Catalysed by malate dehydrogenase (oxaloacetate-decarboxylating)(NADP+): Men (5567037), 5568365, 5568366.
- Oxaloacetate <=> (S)-Malate. (S)-Malate + NAD+ <=> Oxaloacetate + NADH + H+ (R00342, EC 1.1.1.37). Catalysed by malate dehydrogenase: Mdh1 (5569520); malate dehydrogenase: 5570233.
- Phosphoenolpyruvate => Pyruvate. ATP + Pyruvate <=> ADP + Phosphoenolpyruvate (R00200, EC 2.7.1.40). Catalysed by pyruvate kinase: 110677892, 5565629.
- Acetyl phosphate => Acetate. Acetyl phosphate + H2O <=> Acetate + Orthophosphate (R00317, EC 3.6.1.7). Catalysed by acylphosphatase: 5570546, 5570911.
- Acetate <=> Acetyl adenylate. ATP + Acetate <=> Diphosphate + Acetyl adenylate (R00316, EC 6.2.1.1). Catalysed by acetyl-CoA synthetase: AcCoAS (5575142).
- Acetyl adenylate <=> Acetyl-CoA. Acetyl adenylate + CoA <=> AMP + Acetyl-CoA (R00236, EC 6.2.1.1). Catalysed by acetyl-CoA synthetase: AcCoAS.
- Acetyl-CoA => Acetoacetyl-CoA. 2 Acetyl-CoA <=> CoA + Acetoacetyl-CoA (R00238, EC 2.3.1.9). Catalysed by acetyl-CoA C-acetyltransferase: Acat1 (5568202), Acat2 (5568498).
- Acetyl-CoA => (S)-Malate. (S)-Malate + CoA <=> Acetyl-CoA + H2O + Glyoxylate (R00472, EC 2.3.3.9). Catalysed by malate synthase: 5576999.
- Pyruvate => Oxaloacetate. ATP + Pyruvate + HCO3- <=> ADP + Orthophosphate + Oxaloacetate (R00344, EC 6.4.1.1). Catalysed by pyruvate carboxylase: PCB (5572254).
- Acetyl-CoA => Malonyl-CoA. ATP + Acetyl-CoA + HCO3- <=> ADP + Orthophosphate + Malonyl-CoA (R00742, EC 6.4.1.2). Catalysed by acetyl-CoA carboxylase / biotin carboxylase 1: ACC (5567854).
- Phosphoenolpyruvate => Pyruvate. Nucleoside triphosphate + Pyruvate <=> NDP + Phosphoenolpyruvate (R02320, EC 2.7.1.40). Catalysed by pyruvate kinase: 110677892, 5565629.
- Oxaloacetate <=> Phosphoenolpyruvate. GTP + Oxaloacetate <=> GDP + Phosphoenolpyruvate + CO2 (R00431, EC 4.1.1.32). Catalysed by phosphoenolpyruvate carboxykinase (GTP): 5563575, 5563586, 5563591.
- Oxaloacetate <=> Phosphoenolpyruvate. ITP + Oxaloacetate <=> IDP + Phosphoenolpyruvate + CO2 (R00726, EC 4.1.1.32). Catalysed by phosphoenolpyruvate carboxykinase (GTP): 5563575, 5563586, 5563591.
- (S)-Malate <=> Fumarate. (S)-Malate <=> Fumarate + H2O (R01082, EC 4.2.1.2). Catalysed by fumarate hydratase, class II: 5570205.
- (S)-Lactate <=> Pyruvate. (S)-Lactate + NAD+ <=> Pyruvate + NADH + H+ (R00703, EC 1.1.1.27). Catalysed by L-lactate dehydrogenase: 5575706.
- Ethanol <=> Acetaldehyde. Ethanol + NADP+ <=> Acetaldehyde + NADPH + H+ (R00746, EC 1.1.1.2). Catalysed by alcohol dehydrogenase (NADP+): 5577411.
- Acetaldehyde <=> Acetate. Acetaldehyde + NAD+ + H2O <=> Acetate + NADH + H+ (R00710, EC 1.2.1.3). Catalysed by aldehyde dehydrogenase (NAD+): 5563729, Aldh (5571397), 5572673, 5575933; aldehyde dehydrogenase family 7 member A1: 110678056, 5575285.
- Ethanol <=> Acetaldehyde. Ethanol + NAD+ <=> Acetaldehyde + NADH + H+ (R00754, EC 1.1.1.1). Catalysed by S-(hydroxymethyl)glutathione dehydrogenase / alcohol dehydrogenase: 5568018, Fdh (5568019), 5568028.
- (R)-S-Lactoylglutathione => (R)-Lactate. (R)-S-Lactoylglutathione + H2O <=> Glutathione + (R)-Lactate (R01736, EC 3.1.2.6). Catalysed by hydroxyacylglutathione hydrolase: tzn (5571983).
- (R)-Lactaldehyde <=> Methylglyoxal. (R)-Lactaldehyde + NAD+ <=> Methylglyoxal + NADH + H+ (R02527, EC 1.1.1.79). Catalysed by glyoxylate/hydroxypyruvate reductase: 5564976, 5565000, 5572232.
- (R)-S-Lactoylglutathione <=> Methylglyoxal. (R)-S-Lactoylglutathione <=> Glutathione + Methylglyoxal (R02530, EC 4.4.1.5). Catalysed by lactoylglutathione lyase: Glo1 (5564296).

[Other genes on the map]
- 5566901: fumarylacetoacetate hydrolase domain-containing protein 2 isoform X1 [K29029; EC 5.3.2.2]

[Compounds on the reference map, across all species]
Pyruvate; Acetyl-CoA; Acetate; Oxaloacetate; Succinate; Formate; Thiamin diphosphate; Phosphoenolpyruvate; Malonyl-CoA; Acetaldehyde; Fumarate; (S)-Malate; (S)-Lactate; Acetyl phosphate; (R)-Lactate; Acetoacetyl-CoA; (S)-Lactaldehyde; Ethanol; Methylglyoxal; (R)-Lactaldehyde; (R)-2-Hydroxybutane-1,2,4-tricarboxylate; (R)-2-Ethylmalate; alpha-Isopropylmalate; Acetylenedicarboxylate; (R)-S-Lactoylglutathione; 2-Hydroxyethylenedicarboxylate; 2-(alpha-Hydroxyethyl)thiamine diphosphate; Acetyl adenylate; 2-Propylmalate; Enzyme N6-(lipoyl)lysine; Enzyme N6-(dihydrolipoyl)lysine; [Dihydrolipoyllysine-residue acetyltransferase] S-acetyldihydrolipoyllysine

[Modules complete in this genome]
- Pyruvate oxidation, pyruvate => acetyl-CoA (M00307)

[Related pathways]
- Glycolysis / Gluconeogenesis; Citrate cycle (TCA cycle); Fatty acid biosynthesis; Alanine, aspartate and glutamate metabolism; Glycine, serine and threonine metabolism; Valine, leucine and isoleucine biosynthesis; Glyoxylate and dicarboxylate metabolism; Propanoate metabolism; Butanoate metabolism; Nicotinate and nicotinamide metabolism
